MapMan bin: Protein modification > phosphorylation > protein serine/threonine phosphatase superfamily > PPM/PP2C Mn/Mg-dependent phosphatase families > clade F phosphatase
Species: Anthoceros agrestis
Database: MapMan bin assignment (PLAZA 5.0)
Identifier: 18.4.25.2.6
Parent bin: Protein modification > phosphorylation > protein serine/threonine phosphatase superfamily > PPM/PP2C Mn/Mg-dependent phosphatase families

Genes assigned to this bin (3):
- AagrBONN_evm.TU.Sc2ySwM_117.826
- AagrBONN_evm.TU.Sc2ySwM_344.4960
- AagrBONN_evm.TU.Sc2ySwM_362.1600
